One subsystem of Path2Models BMID000000141402, a genome-scale metabolic model of Burkholderia sp. (strain 383): 3 reactions and 4 genes.
The model assigns no subsystems; reactions are grouped by the KEGG pathway of their KEGG reaction, so a group may be only a fragment of its pathway. Arrows are two-way because the pipeline did not curate directions.

reaction | equation | compartment | EC | gene rule | PMID
L-Valine:2-oxoglutarate aminotransferase | 3-methyl-2-oxobutanoate + L-glutamate ⇌ L-valine zwitterion + 2-oxoglutarate | intracellular | 2.6.1.42, 2.6.1.6 | Bcep18194_A5962 or Bcep18194_A5156 or MetaCyc_GHLS_682_MONOMER or MetaCyc_GHLS_2849_MONOMER | -
L-Isoleucine:2-oxoglutarate aminotransferase | 2-oxoglutarate + L-isoleucine zwitterion ⇌ (S)-3-methyl-2-oxovalerate + L-glutamate | intracellular | 2.6.1.42, 2.6.1.67 | Bcep18194_A5962 or MetaCyc_GHLS_682_MONOMER or MetaCyc_GHLS_2849_MONOMER | -
L-Leucine:2-oxoglutarate aminotransferase | 4-methyl-2-oxopentanoate + L-glutamate ⇌ L-leucine zwitterion + 2-oxoglutarate | intracellular | 2.6.1.42, 2.6.1.6, 2.6.1.67 | Bcep18194_A5962 or MetaCyc_GHLS_682_MONOMER or MetaCyc_GHLS_2849_MONOMER | -

Subsystem: Glucosinolate biosynthesis